WNK1: predicted functional interactions
Reactome functional interaction network. Organism: Homo sapiens.

WNK1 has a predicted functional interaction (classifier score) with BAG2 (0.88), CLTC (0.89), HSPA8 (0.88), MAP2K1 (0.89), OXSR1 (0.89), RPA1 (0.88), RPA2 (0.88), WNK4 (0.96), YWHAB (0.89), YWHAE (0.93), YWHAG (0.89), YWHAZ (0.89).